L-cysteine biosynthesis in Gulbenkiania mobilis

Class: Amino-acid biosynthesis. Proteins placed by automatic annotation (unreviewed entries).

Sub-pathway: L-cysteine from L-serine
Step 1 of 2: serine O-acetyltransferase (EC 2.3.1.30). Genes: Ga0061063_1760 (A0A0K6GXL7)
  L-serine + acetyl-CoA = O-acetyl-L-serine + CoA [RHEA:24560]
Step 2 of 2: cysteine synthase (EC 2.5.1.47). Genes: Ga0061063_0248 (A0A0K6GS98), Ga0061063_1016 (A0A0K6GTW2)
  O-acetyl-L-serine + hydrogen sulfide = L-cysteine + acetate [RHEA:14829]
